Pathway: Phenylalanine, tyrosine and tryptophan biosynthesis - Rickettsia prowazekii Dachau
KEGG pathway rpz00400
Organism: Rickettsia prowazekii Dachau (Prokaryotes > Bacteria > Alphaproteobacteria > Rickettsia)
The steps and any description are KEGG's general ones. This genome's genes are matched to them by orthology.
Class: Metabolism > Amino acid metabolism

[Reactions]
Phenylpyruvate <=> L-Phenylalanine. L-Phenylalanine + 2-Oxoglutarate <=> Phenylpyruvate + L-Glutamate (R00694, EC 2.6.1.1). Catalysed by aspartate aminotransferase: MA3_00440.
3-(4-Hydroxyphenyl)pyruvate <=> L-Tyrosine. L-Tyrosine + 2-Oxoglutarate <=> 3-(4-Hydroxyphenyl)pyruvate + L-Glutamate (R00734, EC 2.6.1.1). Catalysed by aspartate aminotransferase: MA3_00440.

[Compounds on the reference map, across all species]
Phosphoenolpyruvate; L-Tryptophan; L-Phenylalanine; L-Tyrosine; Anthranilate; 5-Phospho-alpha-D-ribose 1-diphosphate; Phenylpyruvate; 3,4-Dihydroxybenzoate; Chorismate; Prephenate; D-Erythrose 4-phosphate; Quinate; D-Fructose 1,6-bisphosphate; L-Aspartate 4-semialdehyde; Indole; Shikimate; 3-Hydroxybenzoate; L-Arogenate; 3-Dehydroquinate; D-Fructose 1-phosphate; 3-(4-Hydroxyphenyl)pyruvate; 5-O-(1-Carboxyvinyl)-3-phosphoshikimate; 1-(2-Carboxyphenylamino)-1-deoxy-D-ribulose 5-phosphate; 3-Dehydroshikimate; Shikimate 3-phosphate; Indoleglycerol phosphate; N-(5-Phospho-D-ribosyl)anthranilate; 2-Dehydro-3-deoxy-D-arabino-heptonate 7-phosphate; 6-Deoxy-5-ketofructose 1-phosphate; 2-Amino-3,7-dideoxy-D-threo-hept-6-ulosonic acid; L-Homophenylalanine; 2-Oxo-4-phenylbutyric acid; 2-Benzylmalic acid; 3-Benzylmalic acid; (4R,5R)-4,5-Dihydroxycyclohexa-1(6),2-diene-1-carboxylate

[Related pathways]
Glycolysis / Gluconeogenesis; Ubiquinone and other terpenoid-quinone biosynthesis; Benzoate degradation; Tryptophan metabolism; Carbon fixation by Calvin cycle; Folate biosynthesis
